Pathway: Hippo signaling pathway - Zalophus californianus (California sea lion)
KEGG pathway zca04390
Organism: Zalophus californianus (California sea lion) (Eukaryotes > Animals > Mammals > Carnivora)
Derived from the reference map by orthology, which does not show that the pathway is active here.
Class: Environmental Information Processing > Signal transduction

Hippo signaling is an evolutionarily conserved signaling pathway that controls organ size from flies to humans. In humans and mice, the pathway consists of the MST1 and MST2 kinases, their cofactor Salvador and LATS1 and LATS2. In response to high cell densities, activated LATS1/2 phosphorylates the transcriptional coactivators YAP and TAZ, promoting its cytoplasmic localization, leading to cell apoptosis and restricting organ size overgrowth. When the Hippo pathway is inactivated at low cell density, YAP/TAZ translocates into the nucleus to bind to the transcription enhancer factor (TEAD/TEF) family of transcriptional factors to promote cell growth and proliferation. YAP/TAZ also interacts with other transcriptional factors or signaling molecules, by which Hippo pathway-mediated processes are interconnected with those of other key signaling cascades, such as those mediated by TGF-beta and Wnt growth factors.

Interactions and regulation (reference wiring, genes placed by orthology)
CRB1/CRB2 binds CRB1/CRB2.
CDH1 binds CDH1.
PARD3 binds PARD6G/PARD6A/PARD6B.
PARD6G/PARD6A/PARD6B binds PRKCZ/PRKCI.
PATJ binds PALS1.
PALS1 binds AMOT.
AMOT binds YAP1/WWTR1.
AJUBA/LIMD1/WTIP inhibits SAV1 and LATS2/LATS1.
LATS2/LATS1 inhibits YAP1/WWTR1 by phosphorylation.
The complex of LLGL2/LLGL1 + SCRIB + DLG1 group (DLG1, DLG2, DLG3, DLG4, DLG5) indirectly inhibits YAP1/WWTR1.
The complex of WWC1 + NF2 + FRMD6 indirectly activates STK3.
STK3 activates LATS2/LATS1 and MOB1B/MOB1A by phosphorylation.
BTRC/FBXW11/113914801 [FBXW1_11] inhibits YAP1/WWTR1.
CSNK1D/113923486 [CSNK1D]/113921883 [CSNK1E] inhibits YAP1/WWTR1.
The complex of YAP1/WWTR1 + TP73 induces expression of BBC3.
The complex of YAP1/WWTR1 + TEAD1 group (TEAD1, TEAD4, TEAD3, TEAD2) induces expression of CCN2 and GLI2.
TGFB1/TGFB2/TGFB3 activates TGFBR1/TGFBR2.
TGFBR1/TGFBR2 activates SMAD2/SMAD3 by phosphorylation.
SMAD2/SMAD3 activates BMPR1A/BMPR1B/BMPR2 and SMAD1 by phosphorylation.
SMAD2/SMAD3 binds SMAD4.
BMPR1A/BMPR1B/BMPR2 activates SMAD1 by phosphorylation.
SMAD1 binds SMAD4.
The complex of SMAD7 + YAP1 inhibits TGFBR1/TGFBR2 and SMAD2/SMAD3.
RASSF6 inhibits STK3.
RASSF1 activates STK3.
PPP2CB group (PPP2CB, PPP2CA, PPP2R1B, PPP2R1A, PPP2R2D, PPP2R2A, PPP2R2C, PPP2R2B, 113930731 [PPP2C]) inhibits STK3 by dephosphorylation.
PPP2CB group activates YAP1/WWTR1 by dephosphorylation.
The complex of PPP1CC/PPP1CA/PPP1CB + TP53BP2 activates YAP1/WWTR1 by dephosphorylation.
YAP1/WWTR1 induces expression of AREG, BIRC5, ITGB2 and FGF1.
The complex of SMAD4 + YAP1/WWTR1 + SMAD2/SMAD3 induces expression of SMAD7, SERPINE1 and CCN2.
BMP2 group (BMP2, BMP4, BMP5, BMP6, BMP7, BMP8A, BMP8B, GDF5, GDF6, GDF7, AMH) activates BMPR1A/BMPR1B/BMPR2.
WNT1 group (WNT1, WNT2, WNT2B, WNT3A, WNT3, WNT4, WNT5A, WNT5B, WNT6, WNT7A, WNT7B, WNT8B, WNT8A, WNT9B, WNT9A, WNT10A, WNT10B, WNT11, WNT16) activates FZD1 group (FZD1, FZD7, FZD2, FZD3, FZD4, FZD5, FZD8, FZD6, FZD10, FZD9).
FZD1 group activates DVL3/DVL1/DVL2.
The complex of CSNK1D/113923486 [CSNK1D]/113921883 [CSNK1E] + DVL3/DVL1/DVL2 inhibits GSK3B.
GSK3B inhibits the complex of CTNNB1 + APC2/APC + AXIN1/AXIN2 by phosphorylation.
The complex of WWTR1 + YWHAZ group (YWHAZ, YWHAQ, YWHAB, YWHAE, YWHAH, YWHAG, 113909092 [YWHAB_Q_Z], 113910084 [YWHAB_Q_Z], 113920402 [YWHAB_Q_Z], 113929128 [YWHAB_Q_Z], 118357039 [YWHAE]) inhibits CSNK1D/113923486 [CSNK1D]/113921883 [CSNK1E].
CTNNB1 activates TCF7 group (TCF7, TCF7L1, TCF7L2, LEF1).
The complex of SMAD1 + SMAD4 + YAP1 induces expression of ID1 and ID2.
The complex of TCF7 group + TEAD1 group + YAP1 induces expression of AXIN1/AXIN2, NKD2/NKD1, MYC, CCND1/CCND2/CCND3, SOX2, SNAI2 and BIRC5/113914287 [BIRC2_3]/113914288 [BIRC2_3].
ACTB/ACTG1 indirectly activates STK3.
CTNNA3/CTNNA1/CTNNA2 activates YWHAZ group.
YWHAZ group binds YAP1/WWTR1.

Genes
WNT2 (113911578): protein Wnt-2 [K00182]
WNT2B (113923921): protein Wnt-2b isoform X1 [K00182]
WNT3A (113938914): protein Wnt-3a [K00312]
WNT3 (113938999): proto-oncogene Wnt-3 [K00312]
WNT4 (113916433): protein Wnt-4 isoform X1 [K00408]
WNT5A (113918500): protein Wnt-5a isoform X1 [K00444]
WNT5B (113922486): protein Wnt-5b isoform X1 [K00444]
WNT6 (113920632): protein Wnt-6 [K00445]
WNT7A (113917509): protein Wnt-7a [K00572]
WNT7B (113922447): protein Wnt-7b [K00572]
WNT8B (113922345): protein Wnt-8b [K00714]
WNT8A (113928600): protein Wnt-8a [K00714]
WNT9B (113907956): protein Wnt-9b [K01064]
WNT9A (113938904): protein Wnt-9a [K01064]
WNT10A (113920227): protein Wnt-10a [K01357]
WNT10B (113921955): protein Wnt-10b [K01357]
WNT11 (113914497): protein Wnt-11 [K01384]
WNT16 (113911953): protein Wnt-16 [K01558]
APC2 (113916148): adenomatous polyposis coli protein 2 isoform X1 [K02085]
APC (113928748): adenomatous polyposis coli protein isoform X1 [K02085]
CTNNB1 (113917714): catenin beta-1 [K02105]
AXIN1 (113932986): axin-1 isoform X1 [K02157]
FZD2 (113939732): frizzled-2 [K02235]
FZD3 (113925060): frizzled-3 [K02329]
DVL3 (113918049): segment polarity protein dishevelled homolog DVL-3 [K02353]
DVL1 (113932759): segment polarity protein dishevelled homolog DVL-1 isoform X1 [K02353]
DVL2 (113939369): LOW QUALITY PROTEIN: segment polarity protein dishevelled homolog DVL-2 [K02353]
FZD4 (113913921): frizzled-4 isoform X1 [K02354]
FZD5 (113919207): frizzled-5 [K02375]
FZD8 (113923054): frizzled-8 [K02375]
FZD6 (113908652): frizzled-6 isoform X1 [K02376]
FZD1 (113911646): frizzled-1 [K02432]
FZD7 (113920600): frizzled-7 [K02432]
TCF7 (113928407): transcription factor 7 isoform X1 [K02620]
FZD10 (113913122): frizzled-10 [K02842]
FZD9 (113932963): LOW QUALITY PROTEIN: frizzled-9 [K02842]
GSK3B (113918509): glycogen synthase kinase-3 beta isoform X1 [K03083; EC 2.7.11.26]
WNT1 (113921956): proto-oncogene Wnt-1 [K03209]
NKD2 (113929205): naked cuticle [K03213]
NKD1 (113935437): naked cuticle [K03213]
113914801: LOW QUALITY PROTEIN: F-box\/WD repeat-containing protein 11-like [K03362]
BTRC (113920925): F-box/WD repeat-containing protein 1A isoform X1 [K03362]
FBXW11 (113928951): F-box/WD repeat-containing protein 11 isoform X1 [K03362]
PPP2R1B (113913854): serine/threonine-protein phosphatase 2A 65 kDa regulatory subunit A beta isoform isoform X1 [K03456]
PPP2R1A (113935813): serine/threonine-protein phosphatase 2A 65 kDa regulatory subunit A alpha isoform isoform X1 [K03456]
SERPINE1 (113933082): plasminogen activator inhibitor 1 [K03982]
PARD3 (113921708): partitioning defective 3 homolog isoform X2 [K04237]
PPP2R2D (113918397): serine/threonine-protein phosphatase 2A 55 kDa regulatory subunit B delta isoform isoform X1 [K04354]
PPP2R2A (113924526): serine/threonine-protein phosphatase 2A 55 kDa regulatory subunit B alpha isoform isoform X1 [K04354]
PPP2R2C (113925887): protein phosphatase 2, regulatory subunit B, gamma isoform X1 [K04354]
PPP2R2B (113929021): serine/threonine-protein phosphatase 2A 55 kDa regulatory subunit B beta isoform isoform X1 [K04354]
MYC (113911568): myc proto-oncogene protein isoform X1 [K04377]
PPP2CB (113925121): serine/threonine-protein phosphatase 2A catalytic subunit beta isoform [K04382; EC 3.1.3.16]
PPP2CA (113929378): serine/threonine-protein phosphatase 2A catalytic subunit alpha isoform [K04382; EC 3.1.3.16]
113930731: serine/threonine-protein phosphatase 2A catalytic subunit alpha isoform-like [K04382; EC 3.1.3.16]
AXIN2 (113908035): axin-2 isoform X1 [K04385]
TGFBR2 (113916407): TGF-beta receptor type-2 [K04388; EC 2.7.11.30]
STK3 (113912884): serine/threonine-protein kinase 3 [K04412]
TCF7L1 (113938298): transcription factor 7-like 1 isoform X1 [K04490]
TCF7L2 (113923025): transcription factor 7-like 2 isoform X1 [K04491]
LEF1 (113925268): lymphoid enhancer-binding factor 1 isoform X1 [K04492]
SMAD2 (113913242): mothers against decapentaplegic homolog 2 isoform X1 [K04500]
SMAD4 (113912422): mothers against decapentaplegic homolog 4 isoform X1 [K04501]
CCND1 (113914083): G1/S-specific cyclin-D1 [K04503]
BMP4 (113910450): bone morphogenetic protein 4 isoform X1 [K04662]
BMP5 (113927940): bone morphogenetic protein 5 [K04663]
GDF5 (113937183): growth differentiation factor 5 [K04664]
AMH (113916371): anti-mullerian hormone [K04665]
BMPR2 (113920971): bone morphogenetic protein receptor type-2 isoform X1 [K04671; EC 2.7.11.30]
BMPR1A (113918307): bone morphogenetic protein receptor type-1A [K04673; EC 2.7.11.30]
TGFBR1 (113934484): LOW QUALITY PROTEIN: TGF-beta receptor type-1 [K04674; EC 2.7.11.30]
SMAD1 (113924374): mothers against decapentaplegic homolog 1 [K04676]
ID1 (113937612): DNA-binding protein inhibitor ID1 [K04680]
CDH1 (113935979): cadherin 1, type 1, E-cadherin [K05689]
CTNNA3 (113922759): catenin alpha [K05691]
CTNNA1 (113929724): catenin alpha [K05691]
CTNNA2 (113937629): catenin alpha [K05691]
ACTB (113932833): actin, cytoplasmic 1 [K05692]
ACTG1 (113939792): actin, cytoplasmic 2 [K05692]
SNAI2 (113934423): snail 2 [K05706]
PRKCI (113916665): protein kinase C iota type isoform X1 [K06069; EC 2.7.11.13]
PALS1 (113909120): LOW QUALITY PROTEIN: MAGUK p55 subfamily member 5 [K06091]
PATJ (113930219): inaD-like protein isoform X1 [K06092]
PARD6G (113926169): partitioning defective 6 homolog gamma [K06093]
PARD6A (113935694): partitioning defective 6 homolog alpha isoform X1 [K06093]
PARD6B (113938288): partitioning defective 6 homolog beta [K06093]
LLGL2 (113908051): LLGL scribble cell polarity complex component 2 isoform X1 [K06094]
LLGL1 (113939531): lethal(2) giant larvae protein homolog 1 isoform X1 [K06094]
PPP1CC (113912840): serine/threonine-protein phosphatase PP1-gamma catalytic subunit [K06269; EC 3.1.3.16]
PPP1CA (113914784): serine/threonine-protein phosphatase PP1-alpha catalytic subunit [K06269; EC 3.1.3.16]
PPP1CB (113937582): serine/threonine-protein phosphatase PP1-beta catalytic subunit [K06269; EC 3.1.3.16]
ITGB2 (113918669): integrin beta-2 isoform X1 [K06464]
YWHAE (113939501): 14-3-3 protein epsilon [K06630]
118357039: 14-3-3 protein epsilon [K06630]
MOB1B (113924706): MOB kinase activator 1 [K06685]
MOB1A (113937927): MOB kinase activator 1 [K06685]
CCN2 (113927383): connective tissue growth factor (insulin-like growth factor-binding protein 8) [K06827]
BIRC5 (113908303): baculoviral IAP repeat-containing protein 5 [K08731]
LATS2 (113919916): serine/threonine-protein kinase LATS2 isoform X1 [K08791; EC 2.7.11.1]
LATS1 (113927092): serine/threonine-protein kinase LATS1 [K08791; EC 2.7.11.1]
113923486: LOW QUALITY PROTEIN: casein kinase I-like [K08959; EC 2.7.11.1]
CSNK1D (113939166): casein kinase I isoform X1 [K08959; EC 2.7.11.1]
113921883: casein kinase I isoform X1 [K08960; EC 2.7.11.1]
TEAD1 (113913984): transcriptional enhancer factor [K09448]
TEAD4 (113922833): transcriptional enhancer factor [K09448]
TEAD3 (113927981): transcriptional enhancer factor [K09448]
TEAD2 (113936014): transcriptional enhancer factor [K09448]
AREG (113925688): amphiregulin [K09782]
RASSF1 (113917140): Ras association domain-containing protein 1 [K09850]
RASSF6 (113924796): Ras association domain-containing protein 6 [K09854]
BBC3 (113936070): bcl-2-binding component 3 [K10132]
TP73 (113911741): tumor protein p73 isoform X3 [K10148]
CCND2 (113921399): G1/S-specific cyclin-D2 [K10151]
CCND3 (113926716): G1/S-specific cyclin-D3 isoform X1 [K10152]
DLG4 (113939371): disks large homolog 4 isoform X1 [K11828]
DLG2 (113913990): disks large homolog 2 isoform X1 [K12075]
DLG1 (113916566): disks large homolog 1 isoform X1 [K12076]
TGFB1 (113936424): transforming growth factor beta-1 proprotein isoform X1 [K13375]
TGFB2 (113932123): transforming growth factor beta-2 proprotein isoform X1 [K13376]
TGFB3 (113910186): transforming growth factor beta-3 proprotein isoform X1 [K13377]
BMPR1B (113925802): bone morphogenetic protein receptor type-1B isoform X1 [K13578; EC 2.7.11.30]
113914287: baculoviral IAP repeat-containing protein 2 [K16060]
113914288: baculoviral IAP repeat-containing protein 3 [K16060]
SCRIB (113911439): protein scribble homolog isoform X1 [K16175]
113909092: 14-3-3 protein theta-like [K16197]
YWHAZ (113910054): 14-3-3 protein zeta/delta [K16197]
113910084: 14-3-3 protein zeta/delta-like [K16197]
113920402: 14-3-3 protein theta-like [K16197]
113929128: LOW QUALITY PROTEIN: 14-3-3 protein beta/alpha-like [K16197]
YWHAQ (113937324): 14-3-3 protein theta [K16197]
YWHAB (113937362): 14-3-3 protein beta/alpha [K16197]
YWHAH (113912875): 14-3-3 protein eta [K16198]
YWHAG (113932485): 14-3-3 protein gamma [K16198]
BMP6 (113926586): bone morphogenetic protein 6 [K16620]
BMP7 (113938687): bone morphogenetic protein 7 [K16621]
BMP8A (113926871): bone morphogenetic protein 8 [K16622]
BMP8B (113930373): bone morphogenetic protein 8 [K16622]
CRB1 (113933158): protein crumbs [K16681]
CRB2 (113934216): protein crumbs [K16681]
AJUBA (113910076): LIM domain-containing protein [K16682]
LIMD1 (113917863): LIM domain-containing protein [K16682]
WTIP (113936244): LIM domain-containing protein [K16682]
NF2 (113912428): merlin isoform X1 [K16684]
WWC1 (113928883): protein KIBRA [K16685]
SAV1 (113910321): scaffold protein salvador [K16686]
YAP1 (113913865): transcriptional coactivator YAP1 [K16687]
SOX2 (113916821): transcription factor SOX2 (SOX group B) [K16796]
GLI2 (113920980): zinc finger protein GLI2 [K16798]
AMOT (113931366): angiomotin isoform X2 [K16819]
WWTR1 (113916347): WW domain-containing transcription regulator protein 1 [K16820]
FRMD6 (113909747): FERM domain-containing protein 6 [K16822]
TP53BP2 (113932504): apoptosis-stimulating of p53 protein 2 [K16823]
ID2 (113938645): DNA-binding protein inhibitor ID2 [K17693]
FGF1 (113928886): fibroblast growth factor 1 isoform X1 [K18496]
PRKCZ (113924857): protein kinase C zeta type isoform X1 [K18952; EC 2.7.11.13]
SMAD7 (113913153): mothers against decapentaplegic homolog 7 [K19631]
GDF6 (113930722): growth differentiation factor 6 [K20012]
GDF7 (113938584): growth differentiation factor 7 [K20013]
DLG3 (113931046): disks large homolog 3 isoform X1 [K21098]
BMP2 (113938590): bone morphogenetic protein 2 [K21283]
SMAD3 (113909118): mothers against decapentaplegic homolog 3 isoform X1 [K23605]
DLG5 (113923379): discs large protein 5 [K24050]
